3',5'-cyclic AMP degradation in Cotesia congregata

Class: Purine metabolism. Proteins placed by automatic annotation (unreviewed entries).

Other members. Genes: HICCMSTLAB_LOCUS10011 (A0A8J2HLG3)
